Organism: Chloracidobacterium thermophilum B. Proteins placed by automatic annotation (unreviewed entries).

Sub-pathway: malonyl-CoA from acetyl-CoA
Step 1 of 1: acetyl-CoA carboxytransferase (EC 2.1.3.15). Genes: accA (Cabther_A0290, G2LDZ5), accD (Cabther_A0523, G2LE61)
  N(6)-carboxybiotinyl-L-lysyl-[protein] + acetyl-CoA = N(6)-biotinyl-L-lysyl-[protein] + malonyl-CoA [RHEA:54728]

Pathway: malonyl-CoA biosynthesis (lipid metabolism) in Chloracidobacterium thermophilum B.
